Cofactor and Prosthetic Group Biosynthesis in Hymenobacter coccineus CCM 8649
Subsystem of EMBL GEMs Hymenobacter coccineus CCM 8649, a genome-scale metabolic model of Hymenobacter coccineus CCM 8649. It holds 111 reactions and 93 genes.
The model file names no subsystems; reactions are grouped by the subsystem or pathway that their identifiers have in BiGG, VMH, KEGG or MetaCyc, so a group may be only a fragment of its pathway.

1. 4-amino-4-deoxychorismate synthase (ADCS), EC 2.6.1.85
   Chorismate + L-Glutamine => 4-amino-4-deoxychorismate + L-Glutamate  (cytosol)
   Genes: WP_083325752.1 or (WP_070742569.1 and WP_083325752.1) or (WP_070743940.1 and WP_083325752.1)

2. 4-aminobenzoate synthase (ADCL), EC 4.1.3.38
   4-amino-4-deoxychorismate => 4-Aminobenzoate + H+ + Pyruvate  (cytosol)
   Genes: WP_070744377.1 or WP_070747739.1 or WP_083325752.1

3. Dihydropteroate synthase (DHPS2), EC 2.5.1.15
   4-Aminobenzoate + 6-hydroxymethyl-dihydropterin pyrophosphate => Dihydropteroate + Diphosphate  (cytosol)

4. Dihydrofolate synthase (DHFS), EC 6.3.2.17
   ATP + Dihydropteroate + L-Glutamate => ADP + 7,8-Dihydrofolate + H+ + Phosphate  (cytosol)
   Genes: WP_070743633.1

5. Dihydrofolate reductase (DHFR), EC 1.5.1.3
   7,8-Dihydrofolate + H+ + NADPH <=> NADP+ + 5,6,7,8-Tetrahydrofolate  (cytosol)
   Genes: WP_070740288.1

6. 1-deoxy-D-xylulose 5-phosphate synthase (DXPS), EC 2.2.1.7
   Glyceraldehyde 3-phosphate + H+ + Pyruvate => CO2 + 1-deoxy-D-xylulose 5-phosphate  (cytosol)
   Genes: WP_070740256.1

7. 1-deoxy-D-xylulose reductoisomerase (DXPRIi), EC 1.1.1.267
   1-deoxy-D-xylulose 5-phosphate + H+ + NADPH => 2-C-methyl-D-erythritol 4-phosphate + NADP+  (cytosol)
   Genes: WP_070745973.1

8. 2-C-methyl-D-erythritol 4-phosphate cytidylyltransferase (MEPCT), EC 2.7.7.60
   2-C-methyl-D-erythritol 4-phosphate + CTP + H+ => 4-(cytidine 5'-diphospho)-2-C-methyl-D-erythritol + Diphosphate  (cytosol)

9. 4-(cytidine 5'-diphospho)-2-C-methyl-D-erythritol kinase (CDPMEK), EC 2.7.1.148
   4-(cytidine 5'-diphospho)-2-C-methyl-D-erythritol + ATP => 2-phospho-4-(cytidine 5'-diphospho)-2-C-methyl-D-erythritol + ADP + H+  (cytosol)
   Genes: WP_070745036.1

10. 2-C-methyl-D-erythritol 2,4-cyclodiphosphate synthase (MECDPS), EC 4.6.1.12
   2-phospho-4-(cytidine 5'-diphospho)-2-C-methyl-D-erythritol => 2-C-methyl-D-erythritol 2,4-cyclodiphosphate + CMP  (cytosol)
   Genes: WP_070740342.1

11. 2C-methyl-D-erythritol 2,4 cyclodiphosphate dehydratase (MECDPDH2)
   2-C-methyl-D-erythritol 2,4-cyclodiphosphate + NADH => 1-hydroxy-2-methyl-2-(E)-butenyl 4-diphosphate + H2O + NAD+  (cytosol)
   Genes: WP_070743769.1

12. 1-hydroxy-2-methyl-2-(E)-butenyl 4-diphosphate reductase (dmpp) (DMPPS), EC 1.17.1.2
   H+ + 1-hydroxy-2-methyl-2-(E)-butenyl 4-diphosphate + NADH => Dimethylallyl diphosphate + H2O + NAD+  (cytosol)
   Genes: WP_070746389.1 or WP_083326300.1

13. Dimethylallyltranstransferase (DMATT), EC 2.5.1.1
   Dimethylallyl diphosphate + Isopentenyl diphosphate => Geranyl diphosphate + Diphosphate  (cytosol)
   Genes: WP_070745194.1 or WP_070745309.1

14. Geranyltranstransferase (GRTT), EC 2.5.1.10
   Geranyl diphosphate + Isopentenyl diphosphate => Farnesyl diphosphate + Diphosphate  (cytosol)
   Genes: WP_070745194.1 or WP_070745309.1

15. Heme O synthase (HEMEOS), EC 2.5.1.-
   Farnesyl diphosphate + H2O + Protoheme => Heme O + Diphosphate  (cytosol)
   Genes: WP_070744343.1

16. Octaprenyl pyrophosphate synthase (OCTDPS), EC 2.5.1.90
   Farnesyl diphosphate + 5 Isopentenyl diphosphate => All-trans-Octaprenyl diphosphate + 5 Diphosphate  (cytosol)
   Genes: WP_070745194.1

17. 1,4-dihydroxy-2-naphthoate octaprenyltransferase (DHNAOT)
   1,4-Dihydroxy-2-naphthoate + All-trans-Octaprenyl diphosphate => 2-Demethylmenaquinone 8 + CO2 + H+ + Diphosphate  (cytosol)
   Genes: WP_070746569.1

18. 1,4-dihydroxy-2-naphthoate octaprenyltransferase (DHNAOT4), EC 2.5.1.74
   1,4-Dihydroxy-2-naphthoate + H+ + All-trans-Octaprenyl diphosphate => 2-Demethylmenaquinol 8 + CO2 + Diphosphate  (cytosol)
   Genes: WP_070746569.1

19. S-adenosylmethione:2-demthylmenaquinole methyltransferase (menaquinone 8) (AMMQLT8), EC 2.1.1.163
   2-Demethylmenaquinol 8 + S-Adenosyl-L-methionine => S-Adenosyl-L-homocysteine + H+ + Menaquinol 8  (cytosol)
   Genes: WP_070742312.1 or WP_070747695.1

20. Undecaprenyl diphosphate synthase (UDCPDPS), EC 2.5.1, 2.5.1.31, 2.5.1.
   Farnesyl diphosphate + 8 Isopentenyl diphosphate => 8 Diphosphate + Undecaprenyl diphosphate  (cytosol)
   Genes: WP_070742563.1

21. 1-hydroxy-2-methyl-2-(E)-butenyl 4-diphosphate reductase (ipdp) (IPDPS), EC 1.17.1.2
   H+ + 1-hydroxy-2-methyl-2-(E)-butenyl 4-diphosphate + NADH => H2O + Isopentenyl diphosphate + NAD+  (cytosol)
   Genes: WP_070746389.1 or WP_083326300.1

22. Pyridoxine 5'-phosphate synthase (PDX5PS)
   1-deoxy-D-xylulose 5-phosphate + NAD+ + O-Phospho-4-hydroxy-L-threonine => CO2 + H+ + 2 H2O + NADH + Pyridoxine 5'-phosphate + Phosphate  (cytosol)
   Genes: WP_070746357.1 or (WP_070742573.1 and WP_070746357.1)

23. Pyridoxine 5'-phosphate oxidase (PDX5POi), EC 1.4.3.5
   O2 + Pyridoxine 5'-phosphate => Hydrogen peroxide + Pyridoxal 5'-phosphate  (cytosol)
   Genes: WP_070743814.1 or WP_083325702.1

24. D-alanine transaminase (ALATA_D2)
   D-Alanine + Pyridoxal 5'-phosphate => Pyridoxamine 5'-phosphate + Pyruvate  (cytosol)
   Genes: WP_070746166.1

25. Hypothetical enyme (HYPOE), EC 3.1.3.74
   H2O + Pyridoxamine 5'-phosphate => Phosphate + Pyridoxamine  (cytosol)

26. Pyridoxamine 5'-phosphate oxidase (PYAM5PO), EC 1.4.3.5
   H2O + O2 + Pyridoxamine 5'-phosphate => Hydrogen peroxide + Ammonium + Pyridoxal 5'-phosphate  (cytosol)
   Genes: WP_070743814.1 or WP_083325702.1

27. Alanine transaminase (ALATA_L2)
   L-Alanine + Pyridoxal 5'-phosphate => Pyridoxamine 5'-phosphate + Pyruvate  (cytosol)
   Genes: WP_070746166.1

28. Thiazole phosphate synthesis (THZPSN)
   ATP + L-Cysteine + 1-deoxy-D-xylulose 5-phosphate + L-Tyrosine => 4-Methyl-5-(2-phosphoethyl)-thiazole + L-Alanine + AMP + CO2 + H+ + H2O + Diphosphate + 4-Hydroxy-benzyl alcohol  (cytosol)

29. Thiamine-phosphate diphosphorylase (TMPPP), EC 2.5.1.3
   2-Methyl-4-amino-5-hydroxymethylpyrimidine diphosphate + 4-Methyl-5-(2-phosphoethyl)-thiazole + H+ => Diphosphate + Thiamin monophosphate  (cytosol)
   Genes: WP_083326471.1

30. Thiamine-phosphate kinase (TMPK), EC 2.7.4.16
   ATP + Thiamin monophosphate => ADP + Thiamine diphosphate  (cytosol)

31. 2-oxoglutarate decarboxylase (OXGDC2), EC 4.1.1.71
   2-Oxoglutarate + H+ + Thiamine diphosphate => CO2 + Succinate semialdehyde-thiamin diphosphate anion  (cytosol)
   Genes: WP_070746224.1

32. 2-succinyl-6-hydroxy-2,4-cyclohexadiene 1-carboxylate synthase (SHCHCS2)
   Isochorismate + Succinate semialdehyde-thiamin diphosphate anion => 2-Succinyl-6-hydroxy-2,4-cyclohexadiene-1-carboxylate + Pyruvate + Thiamine diphosphate  (cytosol)
   Genes: WP_070746224.1

33. O-succinylbenzoate-CoA synthase (SUCBZS), EC 4.2.1.113
   2-Succinyl-6-hydroxy-2,4-cyclohexadiene-1-carboxylate => H2O + O-Succinylbenzoate  (cytosol)
   Genes: WP_070742202.1

34. O-succinylbenzoate-CoA ligase (SUCBZL), EC 6.2.1.26
   ATP + CoA + O-Succinylbenzoate => AMP + Diphosphate + O-Succinylbenzoyl-CoA  (cytosol)
   Genes: WP_070746220.1

35. 1,4-dihydroxy-2-napthoyl-CoA synthase (DHNCOAS)
   H+ + O-Succinylbenzoyl-CoA => 1,4-dihydroxy-2-napthoyl-CoA + H2O  (cytosol)
   Genes: WP_070746223.1

36. 1,4-dihydroxy-2-napthoyl-CoA thioesterase (DHNCOAT)
   1,4-dihydroxy-2-napthoyl-CoA + H2O => CoA + 1,4-Dihydroxy-2-naphthoate + H+  (cytosol)

37. Naphthoate synthase (NPHS), EC 4.1.3.36
   O-Succinylbenzoyl-CoA => CoA + 1,4-Dihydroxy-2-naphthoate  (cytosol)
   Genes: WP_070746223.1

38. Glutamyl-tRNA synthetase (GLUTRS), EC 6.1.1.24
   ATP + L-Glutamate + TRNA (Glu) => AMP + L-Glutamyl-tRNA(Glu) + Diphosphate  (cytosol)
   Genes: WP_070741737.1 or WP_070742336.1

39. Glutamyl-tRNA reductase (GLUTRR), EC 1.2.1.70
   L-Glutamyl-tRNA(Glu) + H+ + NADPH => L-Glutamate 1-semialdehyde + NADP+ + TRNA (Glu)  (cytosol)
   Genes: WP_070745720.1 or WP_070746146.1

40. Glutamate-1-semialdehyde aminotransferase (G1SAT), EC 5.4.3.8
   L-Glutamate 1-semialdehyde <=> 5-Amino-4-oxopentanoate  (cytosol)
   Genes: WP_070739969.1 or WP_070742742.1

41. Porphobilinogen synthase (PPBNGS), EC 4.2.1.24
   2 5-Amino-4-oxopentanoate => H+ + 2 H2O + Porphobilinogen  (cytosol)
   Genes: WP_070743553.1

42. Hydroxymethylbilane synthase (HMBS), EC 4.3.1.8
   H2O + 4 Porphobilinogen => Hydroxymethylbilane + 4 Ammonium  (cytosol)
   Genes: WP_070746666.1

43. Uroporphyrinogen-III synthase (UPP3S), EC 4.2.1.75
   Hydroxymethylbilane => H2O + Uroporphyrinogen III  (cytosol)
   Genes: WP_070739734.1 or WP_070741973.1

44. Uroporphyrinogen methyltransferase (UPP3MT), EC 2.1.1.107
   2 S-Adenosyl-L-methionine + Uroporphyrinogen III => 2 S-Adenosyl-L-homocysteine + Dihydrosirohydrochlorin + H+  (cytosol)
   Genes: WP_070741973.1 or WP_070744067.1 or WP_094123159.1

45. Sirohydrochlorin dehydrogenase (NAD) (SHCHD2), EC 1.3.1.76
   Dihydrosirohydrochlorin + NAD+ => H+ + NADH + Sirohydrochlorin  (cytosol)
   Genes: WP_070744067.1 or WP_094123159.1

46. Sirohydrochlorin ferrochelatase (SHCHF), EC 4.99.1.4
   Fe2+ + Sirohydrochlorin => 3 H+ + Siroheme  (cytosol)
   Genes: WP_070744067.1 or WP_094123159.1

47. Uroporphyrinogen decarboxylase (uroporphyrinogen III) (UPPDC1), EC 4.1.1.37
   4 H+ + Uroporphyrinogen III => 4 CO2 + Coproporphyrinogen III  (cytosol)
   Genes: WP_070744645.1

48. Coproporphyrinogen oxidase (O2 required) (CPPPGO), EC 1.3.3.3
   Coproporphyrinogen III + 2 H+ + O2 => 2 CO2 + 2 H2O + Protoporphyrinogen IX  (cytosol)
   Genes: WP_070739084.1 or WP_070742786.1

49. Protoporphyrinogen oxidase (aerobic) (PPPGO), EC 1.3.3.4
   1.5 O2 + Protoporphyrinogen IX => 3 H2O + Protoporphyrin  (cytosol)
   Genes: WP_070746455.1

50. Ferrochelatase (FCLT), EC 4.99.1.1
   Fe2+ + Protoporphyrin => 2 H+ + Protoheme  (cytosol)

51. O-Phospho-4-hydroxy-L-threonine:2-oxoglutarate aminotransferase (OHPBAT), EC 2.6.1.52
   L-Glutamate + 2-Oxo-3-hydroxy-4-phosphobutanoate <=> 2-Oxoglutarate + O-Phospho-4-hydroxy-L-threonine  (cytosol)

52. 4-Hydroxy-L-threonine synthase (4HTHRS), EC 4.2.3.1
   H2O + O-Phospho-4-hydroxy-L-threonine => 4-Hydroxy-L-threonine + Phosphate  (cytosol)
   Genes: WP_070746459.1 or WP_070746499.1

53. 4-Hydroxy-L-threonine kinase (4HTHRK), EC 2.7.1
   4-Hydroxy-L-threonine + ATP => ADP + H+ + O-Phospho-4-hydroxy-L-threonine  (cytosol)

54. 4-amino-2-methyl-5-phosphomethylpyrimidine synthetase (AMPMS)
   5-amino-1-(5-phospho-D-ribosyl)imidazole + H2O => 4-Amino-2-methyl-5-phosphomethylpyrimidine + 2 Formate + 4 H+  (cytosol)
   Genes: WP_070747772.1

55. Phosphomethylpyrimidine kinase (PMPK), EC 2.7.4.7
   4-Amino-2-methyl-5-phosphomethylpyrimidine + ATP => 2-Methyl-4-amino-5-hydroxymethylpyrimidine diphosphate + ADP  (cytosol)
   Genes: WP_070747775.1 or WP_083326471.1

56. 4-amino-2-methyl-5-phosphomethylpyrimidine synthetase (AMPMS2)
   5-amino-1-(5-phospho-D-ribosyl)imidazole + H2O + NAD+ => 4-Amino-2-methyl-5-phosphomethylpyrimidine + 2 Formate + 3 H+ + NADH  (cytosol)
   Genes: WP_070747772.1

57. Aspartate 1-decarboxylase (ASP1DC), EC 4.1.1.15
   L-Aspartate + H+ => Beta-Alanine + CO2  (cytosol)
   Genes: WP_070741936.1

58. Pantothenate synthase (PANTS), EC 6.3.2.1
   Beta-Alanine + ATP + (R)-Pantoate => AMP + H+ + (R)-Pantothenate + Diphosphate  (cytosol)
   Genes: WP_070742341.1 or WP_070746390.1

59. Pantothenate kinase (PNTK), EC 2.7.1.33
   ATP + (R)-Pantothenate => D-4'-Phosphopantothenate + ADP + H+  (cytosol)
   Genes: WP_070739140.1 or WP_070746657.1

60. Phosphopantothenate-cysteine ligase (PPNCL2), EC 6.3.2.5
   D-4'-Phosphopantothenate + CTP + L-Cysteine => N-((R)-4-Phosphopantothenoyl)-L-cysteine + CMP + H+ + Diphosphate  (cytosol)
   Genes: WP_070743827.1 or WP_083326046.1

61. Phosphopantothenoylcysteine decarboxylase (PPCDC), EC 4.1.1.36
   N-((R)-4-Phosphopantothenoyl)-L-cysteine + H+ => CO2 + Pantetheine 4'-phosphate  (cytosol)
   Genes: WP_070743827.1 or WP_083326046.1

62. Pantetheine-phosphate adenylyltransferase (PTPATi), EC 2.7.7.3
   ATP + H+ + Pantetheine 4'-phosphate => Dephospho-CoA + Diphosphate  (cytosol)
   Genes: WP_070746982.1

63. Dephospho-CoA kinase (DPCOAK), EC 2.7.1.24
   ATP + Dephospho-CoA => ADP + CoA + H+  (cytosol)

64. L-aspartate oxidase (ASPO6), EC 1.4.3.16
   L-Aspartate + O2 => H+ + Hydrogen peroxide + Iminoaspartate  (cytosol)

65. Quinolinate synthase (QULNS), EC 2.5.1.72
   Dihydroxyacetone phosphate + Iminoaspartate => 2 H2O + Phosphate + Quinolinate  (cytosol)

66. Nicotinate-nucleotide diphosphorylase (carboxylating) (NNDPR), EC 2.4.2.19
   2 H+ + 5-Phospho-alpha-D-ribose 1-diphosphate + Quinolinate => CO2 + Nicotinate D-ribonucleotide + Diphosphate  (cytosol)
   Genes: WP_070746485.1

67. Biotin synthase (BTS3r), EC 2.8.1.6
   Dethiobiotin + 2 Sulfur <=> Biotin + Hydrogen sulfide  (cytosol)

68. 3,4-Dihydroxy-2-butanone-4-phosphate synthase (DB4PS), EC 4.1.99.12
   D-Ribulose 5-phosphate => 3,4-dihydroxy-2-butanone 4-phosphate + Formate + H+  (cytosol)
   Genes: WP_070742190.1

69. Riboflavin synthase (RBFSa), EC 2.5.1.78
   4-(1-D-Ribitylamino)-5-aminouracil + 3,4-dihydroxy-2-butanone 4-phosphate => 6,7-Dimethyl-8-(1-D-ribityl)lumazine + 2 H2O + Phosphate  (cytosol)
   Genes: WP_070745323.1 or (WP_070744392.1 and WP_070745323.1)

70. Riboflavin synthase (RBFSb), EC 2.5.1.9
   2 6,7-Dimethyl-8-(1-D-ribityl)lumazine => 4-(1-D-Ribitylamino)-5-aminouracil + Riboflavin  (cytosol)
   Genes: WP_070745323.1 or (WP_070744392.1 and WP_070745323.1)

71. Riboflavin kinase (RBFK), EC 2.7.1.26
   ATP + Riboflavin => ADP + FMN + H+  (cytosol)
   Genes: WP_070745814.1

72. FMN adenylyltransferase (FMNAT), EC 2.7.7.2
   ATP + FMN + H+ => FAD + Diphosphate  (cytosol)
   Genes: WP_070745814.1

73. FMN reductase (FMNRx), EC 1.5.1.42
   FMN + H+ + NADH => Reduced FMN + NAD+  (cytosol)
   Genes: WP_070747335.1

74. Erythrose 4-phosphate dehydrogenase (E4PD), EC 1.2.1.72
   D-Erythrose 4-phosphate + H2O + NAD+ <=> 4-Phospho-D-erythronate + 2 H+ + NADH  (cytosol)
   Genes: WP_070740785.1

75. Erythronate 4-phosphate (4per) dehydrogenase (PERD), EC 1.1.1.290
   4-Phospho-D-erythronate + NAD+ <=> H+ + NADH + 2-Oxo-3-hydroxy-4-phosphobutanoate  (cytosol)

76. GDP diphosphokinase (GDPDPK), EC 2.7.6.5
   ATP + GDP => AMP + H+ + Guanosine 3',5'-bis(diphosphate)  (cytosol)
   Genes: WP_070740664.1

77. Guanosine-3',5'-bis(diphosphate) 3'-diphosphatase (PPGPPDP), EC 3.1.7.2
   H2O + Guanosine 3',5'-bis(diphosphate) => GDP + Diphosphate  (cytosol)
   Genes: WP_070742552.1

78. Glutathione oxidoreductase (GTHOr), EC 1.8.1.7
   Oxidized glutathione + H+ + NADPH <=> 2 Reduced glutathione + NADP+  (cytosol)
   Genes: WP_070742244.1

79. GTP cyclohydrolase I (GTPCI), EC 3.5.4.16
   GTP + H2O => 2-Amino-4-hydroxy-6-(erythro-1,2,3-trihydroxypropyl)dihydropteridine triphosphate + Formate + H+  (cytosol)
   Genes: WP_070742214.1

80. Dihydroneopterin triphosphate pyrophosphatase (DNTPPA), EC 3.6.1.67
   2-Amino-4-hydroxy-6-(erythro-1,2,3-trihydroxypropyl)dihydropteridine triphosphate + H2O => Dihydroneopterin monophosphate + H+ + Diphosphate  (cytosol)
   Genes: WP_070741853.1 or WP_070745077.1 or WP_070746524.1

81. Dihydroneopterin monophosphate dephosphorylase (DNMPPA), EC 3.6.1.-
   Dihydroneopterin monophosphate + H2O => Dihydroneopterin + Phosphate  (cytosol)
   Genes: WP_070745077.1 or WP_070746524.1

82. Dihydroneopterin aldolase reversible (DHNPA2r), EC 4.1.2.25
   Dihydroneopterin <=> 6-hydroxymethyl dihydropterin + Glycolaldehyde  (cytosol)
   Genes: WP_070742732.1

83. 6-hydroxymethyl-dihydropterin pyrophosphokinase (HPPK2), EC 2.7.6.3
   6-hydroxymethyl dihydropterin + ATP => 6-hydroxymethyl-dihydropterin pyrophosphate + AMP + H+  (cytosol)
   Genes: WP_070745197.1

84. GTP cyclohydrolase II (25drapp) (GTPCII2), EC 3.5.4.25
   GTP + 3 H2O => 2,5-Diamino-6-(ribosylamino)-4-(3H)-pyrimidinone 5'-phosphate + Formate + 2 H+ + Diphosphate  (cytosol)
   Genes: WP_070742190.1

85. Diaminohydroxyphosphoribosylaminopryrimidine deaminase (25drapp) (DHPPDA2), EC 3.5.4.26
   2,5-Diamino-6-(ribosylamino)-4-(3H)-pyrimidinone 5'-phosphate + H+ + H2O => 5-Amino-6-(5'-phosphoribosylamino)uracil + Ammonium  (cytosol)
   Genes: WP_070742329.1

86. 5-amino-6-(5-phosphoribosylamino)uracil reductase (APRAUR), EC 1.1.1.193
   5-Amino-6-(5'-phosphoribosylamino)uracil + H+ + NADPH => 5-Amino-6-(5'-phosphoribitylamino)uracil + NADP+  (cytosol)
   Genes: WP_070742329.1

87. Pyrimidine phosphatase (PMDPHT), EC 3.1.3.-
   5-Amino-6-(5'-phosphoribitylamino)uracil + H2O => 4-(1-D-Ribitylamino)-5-aminouracil + Phosphate  (cytosol)

88. GTP diphosphokinase (GTPDPK), EC 2.7.6.5
   ATP + GTP => AMP + Guanosine 3'-diphosphate 5'-triphosphate + H+  (cytosol)
   Genes: WP_070740664.1

89. Guanosine 3'-diphosphate 5'-triphosphate 3'-diphosphatase (GDPTPDP), EC 3.1.7.2
   Guanosine 3'-diphosphate 5'-triphosphate + H2O => GTP + Diphosphate  (cytosol)
   Genes: WP_070742552.1

90. Hydroxymethylpyrimidine kinase (ATP) (HMPK1), EC 2.7.1.49
   4-Amino-5-hydroxymethyl-2-methylpyrimidine + ATP => 4-Amino-2-methyl-5-phosphomethylpyrimidine + ADP + H+  (cytosol)
   Genes: WP_070747775.1 or WP_083326471.1

91. Isochorismate synthase (ICHORS), EC 5.4.4.2
   Chorismate <=> Isochorismate  (cytosol)
   Genes: WP_070746225.1

92. Lipoyl(octanoyl) transferase (LIPOCT)
   H+ + Octanoyl-ACP (n-C8:0ACP) => Acyl carrier protein + Octanoate (protein bound)  (cytosol)
   Genes: WP_070739746.1

93. Lipoate synthase (LIPOS)
   [4Fe-4S] iron-sulfur cluster + 2 S-Adenosyl-L-methionine + H+ + NAD+ + Octanoate (protein bound) => [2Fe-2S] iron-sulfur cluster + 2 5'-Deoxyadenosine + 2 Fe2+ + Lipoate (protein bound) + 2 L-Methionine + NADH  (cytosol)
   Genes: WP_070742679.1

94. Biotin synthase (BTS5)
   [2Fe-2S] iron-sulfur cluster + S-Adenosyl-L-methionine + Dethiobiotin => [2Fe-1S] desulfurated iron-sulfur cluster + Biotin + 5'-Deoxyadenosine + H+ + L-Methionine  (cytosol)

95. ISC [2Fe-2S] regeneration (I2FE2SR)
   [2Fe-1S] desulfurated iron-sulfur cluster + IscS with bound sulfur + IscU scaffold protein => 4 H+ + IscS sulfur acceptor protein + IscU with bound [2Fe-2S] cluster  (cytosol)
   Genes: WP_035561862.1 and WP_070740282.1

96. ISC Cysteine desulfuration (ICYSDS)
   L-Cysteine + IscS sulfur acceptor protein => L-Alanine + IscS with bound sulfur  (cytosol)
   Genes: WP_070740282.1 or WP_070742550.1

97. ISC [2Fe-2S] Synthesis II (I2FE2SS2)
   FADH2 + 2 Fe2+ + 2 IscS with bound sulfur + IscU with bound [2Fe-2S] cluster => FAD + 6 H+ + 2 IscS sulfur acceptor protein + IscU with two bound [2Fe-2S] clusters  (cytosol)

98. ISC [4Fe-4S] Reduction (I4FE4SR)
   FADH2 + 2 H+ + IscU with two bound [2Fe-2S] clusters => FAD + IscU with bound [4Fe-4S] cluster  (cytosol)
   Genes: WP_035561862.1

99. ISC [4Fe-4S] Transfer (I4FE4ST)
   4 H+ + IscU with bound [4Fe-4S] cluster => [4Fe-4S] iron-sulfur cluster + IscU scaffold protein  (cytosol)
   Genes: WP_035561862.1 and WP_068234160.1

100. ISC [2Fe-2S] Transfer (I2FE2ST)
   4 H+ + IscU with bound [2Fe-2S] cluster => [2Fe-2S] iron-sulfur cluster + IscU scaffold protein  (cytosol)
   Genes: WP_035561862.1 and WP_068234160.1

101. 5'-deoxyadenosine nuclosidase (5DOAN)
   5'-Deoxyadenosine + H2O => 5'-deoxyribose + Adenine  (cytosol)

102. 3-methyl-2-oxobutanoate hydroxymethyltransferase (MOHMT), EC 2.1.2.11
   3-Methyl-2-oxobutanoate + H2O + 5,10-Methylenetetrahydrofolate => 2-Dehydropantoate + 5,6,7,8-Tetrahydrofolate  (cytosol)
   Genes: WP_070746093.1

103. 2-dehydropantoate 2-reductase (DPR), EC 1.1.1.169
   2-Dehydropantoate + H+ + NADPH => NADP+ + (R)-Pantoate  (cytosol)

104. NAD diphosphatase (NADDP), EC 3.6.1.9
   H2O + NAD+ => AMP + 2 H+ + NMN  (cytosol)
   Genes: WP_070743071.1

105. Nicotinamide-nucleotide adenylyltransferase (NMNAT), EC 2.7.7.18
   ATP + H+ + NMN => NAD+ + Diphosphate  (cytosol)
   Genes: WP_070744204.1 or WP_070746978.1 or WP_083325990.1

106. NAD kinase (NADK), EC 2.7.1.23
   ATP + NAD+ => ADP + H+ + NADP+  (cytosol)
   Genes: WP_070742566.1

107. NAD synthase (nh3) (NADS1), EC 6.3.1.5
   ATP + Deamino-NAD+ + Ammonium => AMP + H+ + NAD+ + Diphosphate  (cytosol)
   Genes: WP_083326165.1 or WP_083326166.1

108. Nicotinamidase (NNAM), EC 3.5.1.19
   H2O + Nicotinamide => Nicotinate + Ammonium  (cytosol)
   Genes: WP_070740815.1

109. Nicotinic acid mononucleotide pyrophosphorylase (NAMNPP), EC 6.3.4.21
   ATP + H2O + Nicotinate + 5-Phospho-alpha-D-ribose 1-diphosphate => ADP + Nicotinate D-ribonucleotide + Phosphate + Diphosphate  (cytosol)
   Genes: WP_070739993.1

110. Pyridoxal kinase (PYDXK), EC 2.7.1.35
   ATP + Pyridoxal => ADP + H+ + Pyridoxal 5'-phosphate  (cytosol)

111. Ribosylnicotinamide kinase (RNMK), EC 2.7.1.22
   ATP + N Ribosylnicotinamide C11H15N2O5 => ADP + H+ + NMN  (cytosol)
   Genes: WP_083325990.1

Genes: WP_070746459.1, WP_070746499.1, WP_070744377.1, WP_070747739.1, WP_083325752.1, WP_070742569.1, WP_070743940.1, WP_070746166.1, WP_070742312.1, WP_070747695.1, WP_070747772.1, WP_070742329.1, WP_070741936.1, WP_070745036.1, WP_070739084.1, WP_070742786.1, WP_070742190.1, WP_070740288.1, WP_070743633.1, WP_070746569.1, WP_070746223.1, WP_070742732.1, WP_070745194.1, WP_070745309.1, WP_070746389.1, WP_083326300.1, WP_070745077.1, WP_070746524.1, WP_070741853.1, WP_070745973.1, WP_070740256.1, WP_070740785.1, WP_070745814.1, WP_070747335.1, WP_070739969.1, WP_070742742.1, WP_070740664.1, WP_070742552.1, WP_070745720.1, WP_070746146.1, WP_070741737.1, WP_070742336.1, WP_070742244.1, WP_070742214.1, WP_070744343.1, WP_070746666.1, WP_070747775.1, WP_083326471.1, WP_070745197.1, WP_035561862.1, WP_070740282.1, WP_068234160.1, WP_070746225.1, WP_070742550.1, WP_070739746.1, WP_070742679.1, WP_070743769.1, WP_070740342.1, WP_070746093.1, WP_070743071.1, WP_070742566.1, WP_083326165.1, WP_083326166.1, WP_070739993.1, WP_070744204.1, WP_070746978.1, WP_083325990.1, WP_070740815.1, WP_070746485.1, WP_070746224.1, WP_070742341.1, WP_070746390.1, WP_070743814.1, WP_083325702.1, WP_070746357.1, WP_070742573.1, WP_070739140.1, WP_070746657.1, WP_070743553.1, WP_070743827.1, WP_083326046.1, WP_070746455.1, WP_070746982.1, WP_070745323.1, WP_070744392.1, WP_070744067.1, WP_094123159.1, WP_070746220.1, WP_070742202.1, WP_070742563.1, WP_070741973.1, WP_070739734.1, WP_070744645.1